# Oxidative phosphorylation - Photorhabdus laumondii subsp. laumondii TTO1
KEGG pathway plu00190
Organism: Photorhabdus laumondii subsp. laumondii TTO1 (Prokaryotes > Bacteria > Enterobacteria > Photorhabdus)
The steps and any description are KEGG's general ones. This genome's genes are matched to them by orthology.
Class: Metabolism > Energy metabolism

Reactions:
* Succinate + Quinone => Fumarate + Hydroquinone. Quinone + Succinate <=> Hydroquinone + Fumarate (R02164, EC 1.3.5.1). Catalysed by succinate dehydrogenase flavoprotein subunit: sdhA (plu1428); succinate dehydrogenase iron-sulfur subunit: sdhB (plu1429); succinate dehydrogenase cytochrome b subunit: sdhC (plu1426); succinate dehydrogenase membrane anchor subunit: sdhD (plu1427); succinate dehydrogenase flavoprotein subunit: frdA (plu4124); succinate dehydrogenase iron-sulfur subunit: frdB (plu4125); succinate dehydrogenase subunit C: frdC (plu4126); succinate dehydrogenase subunit D: frdD (plu4127).
* Ubiquinone + NADH + H+ => Ubiquinol + NAD+. Ubiquinone + NADH + H+ + 4 H+ <=> Ubiquinol + NAD+ + 4 H+ (R11945, EC 7.1.1.2). Catalysed by NADH-quinone oxidoreductase subunit A: nuoA (plu3089); NADH-quinone oxidoreductase subunit B: nuoB (plu3088); NADH-quinone oxidoreductase subunit E: nuoE (plu3086); NADH-quinone oxidoreductase subunit F: nuoF (plu3085); NADH-quinone oxidoreductase subunit G: nuoG (plu3084); NADH-quinone oxidoreductase subunit H: nuoH (plu3083); NADH-quinone oxidoreductase subunit I: nuoI (plu3082); NADH-quinone oxidoreductase subunit J: nuoJ (plu3081); NADH-quinone oxidoreductase subunit K: nuoK (plu3080); NADH-quinone oxidoreductase subunit L: nuoL (plu3079); NADH-quinone oxidoreductase subunit M: nuoM (plu3078); NADH-quinone oxidoreductase subunit N: nuoN (plu3077); NADH-quinone oxidoreductase subunit C/D: nuoC (plu3087).

Other genes on the map:
* ndh (plu2821): NADH dehydrogenase [K03885; EC 1.6.5.9]
* cyoE (plu3879): protoheme IX farnesyltransferase (heme O synthase) [K02257; EC 2.5.1.141]
* cyoD (plu3878): cytochrome O ubiquinol oxidase protein cyoD (ubiquinol oxidase chain D) [K02300]
* cyoC (plu3877): cytochrome O ubiquinol oxidase subunit III (ubiquinol oxidase chain C) [K02299]
* cyoB (plu3876): ubiquinol oxidase polypeptide I (cytochrome O subunit 1) (oxidase BO(3) subunit 1) (cytochrome O ubiquinol oxidase subunit 1) (ubiquinol oxidase chain A) [K02298; EC 7.1.1.3]
* cyoA (plu3875): ubiquinol oxidase polypeptide II precursor (cytochrome O subunit 2) (oxidase BO(3) subunit 2) (cytochrome O ubiquinol oxidase subunit 2) (ubiquinol oxidase chain B) [K02297; EC 7.1.1.3]
* cydA (plu1449): Cytochrome D ubiquinol oxidase subunit I (Cytochrome BD-I oxidase subunit I) [K00425; EC 7.1.1.7]
* unnamed protein product (plu2043): Similar to quinol oxidase subunit I [K00425; EC 7.1.1.7]
* cydB (plu1450): Cytochrome D ubiquinol oxidase subunit II (Cytochrome BD-I oxidase subunit II) [K00426; EC 7.1.1.7]
* unnamed protein product (plu2042): Similar to quinol oxidase subunit II [K00426; EC 7.1.1.7]
* atpA (plu0042): ATP synthase alpha chain [K02111; EC 7.1.2.2, 7.2.2.1]
* atpD (plu0040): ATP synthase beta chain [K02112; EC 7.1.2.2, 7.2.2.1]
* atpG (plu0041): ATP synthase gamma chain [K02115]
* atpH (plu0043): ATP synthase delta chain [K02113]
* atpC (plu0039): ATP synthase epsilon chain (ATP synthase F1 sector epsilon subunit) [K02114]
* atpB (plu0046): ATP synthase A chain (Protein 6) [K02108]
* atpF (plu0044): ATP synthase B chain [K02109]
* atpE (plu0045): ATP synthase C chain (Lipid-binding protein) (Dicyclohexylcarbodiimide-binding protein) [K02110]
* ppa (plu4551): inorganic pyrophosphatase (pyrophosphate phospho-hydrolase) (PPase) [K01507; EC 3.6.1.1]
* ppk (plu2763): polyphosphate kinase [K00937; EC 2.7.4.1]

Modules complete in this genome:
* Fumarate reductase, prokaryotes (M00150)
* NADH:quinone oxidoreductase, prokaryotes (M00144)
* Succinate dehydrogenase, prokaryotes (M00149)
* Cytochrome o ubiquinol oxidase (M00417)
* F-type ATPase, prokaryotes and chloroplasts (M00157)
